Organism: Ruminiclostridium herbifermentans. Proteins placed by automatic annotation (unreviewed entries).

Sub-pathway: FMN from riboflavin (ATP route)
Step 1 of 1: riboflavin kinase (EC 2.7.1.26); FAD synthase (EC 2.7.7.2). Genes: EHE19_012500 (A0A4U7JI63)
  riboflavin + ATP = FMN + ADP + H(+) [RHEA:14357]
  FMN + ATP + H(+) = FAD + diphosphate [RHEA:17237]

Pathway: FMN biosynthesis (cofactor biosynthesis) in Ruminiclostridium herbifermentans.
